3-deoxy-D-manno-octulosonate biosynthesis in Salmonella enterica subsp. enterica serovar Typhimurium str. 14028S

Class: Carbohydrate biosynthesis. Proteins placed by automatic annotation (unreviewed entries).

Sub-pathway: 3-deoxy-D-manno-octulosonate from D-ribulose 5-phosphate
Step 2 of 3: 3-deoxy-8-phosphooctulonate synthase (EC 2.5.1.55). Genes: kdsA (STM14_2142, A0A0F6B267)
  D-arabinose 5-phosphate + phosphoenolpyruvate + H2O = 3-deoxy-alpha-D-manno-2-octulosonate-8-phosphate + phosphate [RHEA:14053]
Step 3 of 3: 3-deoxy-manno-octulosonate-8-phosphatase (EC 3.1.3.45). Genes: yrbI (STM14_4004, A0A0F6B7A3)
  3-deoxy-alpha-D-manno-2-octulosonate-8-phosphate + H2O = 3-deoxy-alpha-D-manno-oct-2-ulosonate + phosphate [RHEA:11500]
